Gut microbiome atlas model msp_1433: Folate biosynthesis
Organism: unclassified Ruminococcaceae (metagenomic species pangenome msp_1433)
3 reactions.
The model file names no subsystems; reactions are grouped by the subsystem or pathway that their identifiers have in BiGG, VMH, KEGG or MetaCyc, so a group may be only a fragment of its pathway.

1. NADH:6,7-dihydropteridine oxidoreductase (rxn01313), EC 1.5.1.34
   NADH + H+ + Dihydrobiopterin → NAD + Tetrahydrobiopterin  (cytosol)

2. NADPH:6,7-dihydropteridine oxidoreductase (rxn01314), EC 1.5.1.34
   NADPH + H+ + Dihydrobiopterin → NADP + Tetrahydrobiopterin  (cytosol)

3. 2-Amino-4-hydroxy-6-(erythro-1,2,3-trihydroxypropyl) (rxn03167), EC 3.1.3.1
   3 H2O + 7,8-Dihydroneopterin 3'-triphosphate → 3 Phosphate + 3 H+ + Dihydroneopterin  (cytosol)